L-homocysteine biosynthesis in Klenkia soli

Class: Amino-acid biosynthesis. Proteins placed by automatic annotation (unreviewed entries).

Sub-pathway: L-homocysteine from S-adenosyl-L-homocysteine
Step 1 of 1: adenosylhomocysteinase (EC 3.13.2.1). Genes: ahcY (SAMN05660199_01388, A0A1H0H9L5)
  S-adenosyl-L-homocysteine + H2O = L-homocysteine + adenosine [RHEA:21708]
